Organism: Mus musculus (translated from human by orthology)

Regulation collected from pathway and interaction resources:
1. Foxp3 (Forkhead box protein P3) regulates transcription of [this gene product] [HTRIdb; PMID 20554955]

Target: Spink5
Identifier: Q148R4